Organism: Penaeus vannamei. Proteins placed by automatic annotation (unreviewed entries).

Member: retinol O-fatty-acyltransferase (EC 2.3.1.76); diacylglycerol O-acyltransferase (EC 2.3.1.20). Genes: C7M84_022385 (A0A3R7QN61)
  1,2-di-(9Z-octadecenoyl)-glycerol + (9Z)-octadecenoate + H(+) = 1,2,3-tri-(9Z-octadecenoyl)-glycerol + H2O [RHEA:38379]
  hexadecane-1,2-diol + 2 hexadecanoyl-CoA = 1,2-O,O-dihexadecanoyl-1,2-hexadecanediol + 2 CoA [RHEA:38211]
  hexadecan-1-ol + hexadecanoyl-CoA = hexadecyl hexadecanoate + CoA [RHEA:38167]
  hexadecane-1,2-diol + hexadecanoyl-CoA = 2-hydroxyhexadecyl hexadecanoate + CoA [RHEA:38171]
  13-cis-retinol + hexadecanoyl-CoA = 13-cis-retinyl hexadecanoate + CoA [RHEA:55296]
  1,3-di-(9Z-octadecenoyl)-glycerol + (9Z)-octadecenoyl-CoA = 1,2,3-tri-(9Z-octadecenoyl)-glycerol + CoA [RHEA:38435]
  1-octadecanoyl-2-(5Z,8Z,11Z,14Z-eicosatetraenoyl)-sn-glycerol + (9Z)-octadecenoyl-CoA = 1-octadecanoyl-2-(5Z,8Z,11Z,14Z)-eicosatetraenoyl-3-(9Z)-octadecenoyl-sn-glycerol + CoA [RHEA:38307]
  all-trans-retinol + an acyl-CoA = an all-trans-retinyl ester + CoA [RHEA:11488]
  1-O-(9Z-octadecyl)-3-(9Z-octadecenoyl)-glycerol + (9Z)-octadecenoyl-CoA = 1-O-(9Z-octadecenyl)-2,3-di-(9Z-octadecenoyl)glycerol + CoA [RHEA:55344]
  1,2-di-(9Z-octadecenoyl)-sn-glycerol + (9Z)-octadecenoyl-CoA = 1,2,3-tri-(9Z-octadecenoyl)-glycerol + CoA [RHEA:38219]
  an acyl-CoA + a 1,2-diacyl-sn-glycerol = a triacyl-sn-glycerol + CoA [RHEA:10868]
  2-(9Z-octadecenoyl)-glycerol + (9Z)-octadecenoyl-CoA = 1,2-di-(9Z-octadecenoyl)-sn-glycerol + CoA [RHEA:37911]
  1-(9Z-octadecenoyl)-glycerol + (9Z)-octadecenoyl-CoA = 1,2-di-(9Z-octadecenoyl)-glycerol + CoA [RHEA:37915]
  1-O-(9Z-octadecenyl)-glycerol + (9Z)-octadecenoyl-CoA = 1-O-(9Z-octadecyl)-3-(9Z-octadecenoyl)-glycerol + CoA [RHEA:55340]
  2-(9Z-octadecenoyl)-glycerol + hexadecanoyl-CoA = 1-hexadecanoyl-2-(9Z-octadecenoyl)-sn-glycerol + CoA [RHEA:38071]
  1,2-di-(9Z-octadecenoyl)-sn-glycerol + hexadecanoyl-CoA = 1,2-di-(9Z)-octadecenoyl-3-hexadecanoyl-sn-glycerol + CoA [RHEA:38163]
  2,3-di-(9Z)-octadecenoyl-sn-glycerol + (9Z)-octadecenoyl-CoA = 1,2,3-tri-(9Z-octadecenoyl)-glycerol + CoA [RHEA:38439]
  all-trans-retinol + hexadecanoyl-CoA = all-trans-retinyl hexadecanoate + CoA [RHEA:38175]
Other members. Genes: C7M84_014491 (A0A3R7NV11)

Pathway: glycerolipid metabolism (lipid metabolism) in Penaeus vannamei.
